Organism: Abyssicoccus albus. Proteins placed by automatic annotation (unreviewed entries).

Sub-pathway: AMP from IMP
Step 1 of 2: adenylosuccinate synthase (EC 6.3.4.4). Genes: purA (EDD62_1384, A0A3N5CCS5)
  IMP + L-aspartate + GTP = N(6)-(1,2-dicarboxyethyl)-AMP + GDP + phosphate + 2 H(+) [RHEA:15753]
Step 2 of 2: adenylosuccinate lyase (EC 4.3.2.2). Genes: EDD62_1508 (A0A3N5BCJ8)
  (2S)-2-[5-amino-1-(5-phospho-beta-D-ribosyl)imidazole-4-carboxamido]succinate = 5-amino-1-(5-phospho-beta-D-ribosyl)imidazole-4-carboxamide + fumarate [RHEA:23920]
  N(6)-(1,2-dicarboxyethyl)-AMP = fumarate + AMP [RHEA:16853]

Pathway: AMP biosynthesis via de novo pathway (purine metabolism) in Abyssicoccus albus.
